Pathway: Cocaine addiction - Papio anubis (olive baboon)
KEGG pathway panu05030
Organism: Papio anubis (olive baboon) (Eukaryotes > Animals > Mammals > Primates)
Genes are placed on KEGG's reference pathway by orthology. The organism may not use every step.
Class: Human Diseases > Substance dependence

Interactions and regulation (reference wiring, genes placed by orthology):
- Key: -> activation, -| inhibition, => induced expression, =| repressed expression, --- binding, -+- dissociation, ..> indirect effect, -/- lost interaction, ... state change.
- L-Glutamate -> GRM2/GRM3
- GRM2/GRM3 -> GNAI3/GNAI2/GNAI1
- GNAI3/GNAI2/GNAI1 -| ADCY5
- ADCY5 -> 3',5'-Cyclic AMP
- 3',5'-Cyclic AMP -> PRKACA/PRKACB/PRKACG
- Dopamine -> DRD1; DRD2
- DRD2 -> GNAI3/GNAI2/GNAI1
- DRD1 -> 101006785 [GNAS]/103887915 [GNAS]
- 101006785 [GNAS]/103887915 [GNAS] -> ADCY5
- Cocaine (USP) -| SLC6A3
- PRKACA/PRKACB/PRKACG -> ATF2 group (ATF2, ATF4, CREB3L2, CREB3L3, CREB3L1, CREB3L4, CREB3, CREB5)
- ATF2 group => PDYN; BDNF
- GPSM1 -| GNAI3/GNAI2/GNAI1
- RGS9 -| GNAI3/GNAI2/GNAI1
- GRIN1 group (GRIN1, GRIN2A, GRIN2B, GRIN2C, GRIN2D, GRIN3A) --- DLG4
- CDK5R1 --- CDK5
- CDK5 -> DLG4; PPP1R1B (phosphorylation)
- PPP1R1B -| PRKACA/PRKACB/PRKACG
- the complex of JUN + FOSB => GRIA2; NFKB1/RELA; CDK5

Genes:
- 100998752: amine oxidase [flavin-containing] A [K00274; EC 1.4.3.4]
- MAOB (100999107): amine oxidase [flavin-containing] B [K00274; EC 1.4.3.4]
- TH (100997633): tyrosine 3-monooxygenase [K00501; EC 1.14.16.2]
- DDC (101013296): aromatic-L-amino-acid decarboxylase [K01593; EC 4.1.1.28, 4.1.1.105]
- CDK5 (100999052): cyclin-dependent-like kinase 5 isoform X1 [K02090; EC 2.7.11.22]
- NFKB1 (101026781): nuclear factor NF-kappa-B p105 subunit isoform X6 [K02580]
- DRD1 (101010595): dopamine receptor D1 [K04144]
- DRD2 (101019372): dopamine receptor D2 [K04145]
- PRKACA (101020553): cAMP-dependent protein kinase catalytic subunit alpha isoform X2 [K04345; EC 2.7.11.11]
- PRKACB (101026251): cAMP-dependent protein kinase catalytic subunit beta isoform X15 [K04345; EC 2.7.11.11]
- PRKACG (101026282): cAMP-dependent protein kinase catalytic subunit gamma [K04345; EC 2.7.11.11]
- BDNF (101007866): brain-derived neurotrophic factor isoform X1 [K04355]
- ATF4 (101013627): cyclic AMP-dependent transcription factor ATF-4 [K04374]
- JUN (101010894): transcription factor AP-1 [K04448]
- ATF2 (101011350): cyclic AMP-dependent transcription factor ATF-2 isoform X1 [K04450]
- GRM2 (101025227): metabotropic glutamate receptor 2 [K04605]
- GRM3 (101009386): metabotropic glutamate receptor 3 [K04606]
- GNAI3 (101011013): guanine nucleotide-binding protein G(i) subunit alpha [K04630]
- GNAI2 (101011251): guanine nucleotide-binding protein G(i) subunit alpha-2 isoform X1 [K04630]
- GNAI1 (101020528): guanine nucleotide-binding protein G(i) subunit alpha-1 isoform X1 [K04630]
- 101006785: guanine nucleotide-binding protein G(s) subunit alpha [K04632]
- 103887915: guanine nucleotide-binding protein G(s) subunit alpha [K04632]
- RELA (101017078): transcription factor p65 isoform X1 [K04735]
- SLC6A3 (101022805): sodium-dependent dopamine transporter [K05036]
- GRIA2 (101026424): glutamate receptor 2 isoform X1 [K05198]
- GRIN1 (101001959): glutamate receptor ionotropic, NMDA 1 isoform X3 [K05208]
- GRIN2A (101002110): glutamate receptor ionotropic, NMDA 2A isoform X1 [K05209]
- GRIN2B (101009230): glutamate receptor ionotropic, NMDA 2B [K05210]
- GRIN2C (101018050): glutamate receptor ionotropic, NMDA 2C isoform X3 [K05211]
- GRIN2D (101014632): glutamate receptor ionotropic, NMDA 2D [K05212]
- GRIN3A (101004630): glutamate receptor ionotropic, NMDA 3A [K05213]
- ADCY5 (101014828): adenylate cyclase type 5 [K08045; EC 4.6.1.1]
- SLC18A1 (101015017): MFS transporter, DHA1 family, solute carrier family 18 (vesicular amine transporter), member A1/2 [K08155]
- SLC18A2 (101019672): MFS transporter, DHA1 family, solute carrier family 18 (vesicular amine transporter), member A1/2 [K08155]
- FOSB (100998032): protein FosB [K09029]
- CREB5 (101007514): cyclic AMP-responsive element-binding protein 5 isoform X4 [K09047]
- CREB3L2 (101004296): cyclic AMP-responsive element-binding protein 3-like protein 2 isoform X1 [K09048]
- CREB3L3 (101004434): cyclic AMP-responsive element-binding protein 3-like protein 3 isoform X1 [K09048]
- CREB3L1 (101008452): cyclic AMP-responsive element-binding protein 3-like protein 1 [K09048]
- CREB3L4 (101017891): cyclic AMP-responsive element-binding protein 3-like protein 4 isoform X1 [K09048]
- CREB3 (101020406): cyclic AMP-responsive element-binding protein 3 [K09048]
- CDK5R1 (101002671): cyclin-dependent kinase 5 activator 1 isoform X2 [K11716]
- DLG4 (101018290): disks large homolog 4 isoform X5 [K11828]
- RGS9 (101011868): regulator of G-protein signaling 9 isoform X1 [K13765]
- PPP1R1B (101008830): protein phosphatase 1 regulatory subunit 1B [K15494]
- GPSM1 (100998349): G-protein signaling modulator 1 [K15839]
- PDYN (101015738): proenkephalin-B [K15840]
